3-deoxy-D-manno-octulosonate biosynthesis in Flavobacterium caseinilyticum

Class: Carbohydrate biosynthesis. Proteins placed by automatic annotation (unreviewed entries).

Sub-pathway: 3-deoxy-D-manno-octulosonate from D-ribulose 5-phosphate
Step 2 of 3: 3-deoxy-8-phosphooctulonate synthase (EC 2.5.1.55). Genes: E0F89_07040 (A0A4R5B1C9)
  D-arabinose 5-phosphate + phosphoenolpyruvate + H2O = 3-deoxy-alpha-D-manno-2-octulosonate-8-phosphate + phosphate [RHEA:14053]
